A pathway in Pan troglodytes.

Steps of the pathway (the order is not curated; it follows the arrows of the diagram):
1. KL -> OMIM:617994 Tumoral calcinosis, hyperphosphatemic, familial, 3 (dashed line)
2. KL => KLOTHO deficiency
3. KLOTHO deficiency stimulates FGF23 [nucleus]
4. FGF23 [nucleus] -> OMIM:617993 Tumoral calcinosis, hyperphosphatemic, familial, 2; OMIM:193100 Hypophosphatemic rickets, autosomal dominant (dashed line)
5. FGF23 [nucleus] => FGF23 signaling [osteoblast]
6. FGF23 signaling [osteoblast] -| CYP27B1
7. FGF23 signaling [osteoblast] => CYP24A1
8. FGF23 signaling [osteoblast] => FGFR3 [osteoblast]
9. FGF23 signaling [osteoblast] => FGFR2 [osteoblast]
10. FGF23 signaling [osteoblast] -| PTH [thyroid gland] + CYP24A1 [systemic circulation] (this step inhibits SLC34A3 [kidney]; this step inhibits CYP27B1 [systemic circulation]; this step inhibits SLC34A1 [kidney])
11. CYP27B1 -> OMIM:264700 Vitamin D hydroxylation-deficient rickets, Type 1A (dashed line)
12. CYP27B1 => Locally produced calcitrol [osteoblast]
13. Locally produced calcitrol [osteoblast] -| Pyrophosphate [osteoblast]
14. Locally produced calcitrol [osteoblast] => CDKN1A [osteoblast]
15. Locally produced calcitrol [osteoblast] -| CCND1 [osteoblast]
16. Locally produced calcitrol [osteoblast] -| SPP1 [osteoblast]
17. Pyrophosphate [osteoblast] -| Phosphate liberated from pyrophosphate [osteoblast]
18. Pyrophosphate [osteoblast] -| Hydroxyapatite formation [osteoblast]
19. Phosphate liberated from pyrophosphate [osteoblast] -| Osteomalacia [osteoblast]
20. Hydroxyapatite formation [osteoblast] -| Osteomalacia [osteoblast]
21. Hydroxyapatite formation [osteoblast] -| Rickets [osteoblast]
22. CDKN1A [osteoblast] -| Rickets [osteoblast]
23. CCND1 [osteoblast] => Rickets [osteoblast]
24. SPP1 [osteoblast] => pASARM [osteoblast]
25. pASARM [osteoblast] => Hydroxyapatite formation [osteoblast]
26. CYP24A1 -| Locally produced calcitrol [osteoblast]
27. FGFR3 [osteoblast] -> OMIM:146000 Hypochondroplasia; OMIM:610474 Camptodactyly, tall stature, and hearing loss syndrome; OMIM:187601 Thanatophoric dysplasia, type II; OMIM:616482 Achondroplasia, severe, with developmental delay and acanthosis nigricans; OMIM:602849 Muenke syndrome; OMIM:100800 Achondroplasia; OMIM:187600 Thanatophoric dysplasia, type I; OMIM:612247 Crouzon syndrome with acanthosis nigricans (dashed line)
28. FGFR3 [osteoblast] -| ALPL [osteoblast]
29. ALPL [osteoblast] -| Pyrophosphate [osteoblast]
30. ALPL [osteoblast] -> OMIM:146300 Hypophosphatasia, adult; OMIM:241500 Hypophosphatasia, infantile (dashed line)
31. FGFR2 [osteoblast] -| ALPL [osteoblast]
32. FGFR2 [osteoblast] -> OMIM:123790 Beare-Stevenson cutis gyrata syndrome; OMIM:101200 Apert syndrome; OMIM:149730 Lacrimoauriculodentodigital syndrome; OMIM:101600 Pfeiffer syndrome; OMIM:614592 Bent bone dysplasia syndrome; OMIM:123500 Crouzon syndrome (dashed line)
33. PTH [thyroid gland] => Calcitrol [systemic circulation]
34. Calcitrol [systemic circulation] => Phosphate absorption [gastro-intestinal tract]
35. Phosphate absorption [gastro-intestinal tract] -| Hypophosphataemia [systemic circulation]
36. Hypophosphataemia [systemic circulation] -| Chondrocyte differentiation [systemic circulation]
37. Hypophosphataemia [systemic circulation] -| Hydroxyapatite [systemic circulation]
38. Chondrocyte differentiation [systemic circulation] -| Rickets [osteoblast]
39. Hydroxyapatite [systemic circulation] -| Rickets [osteoblast]
40. Hydroxyapatite [systemic circulation] -| Malacia [systemic circulation]
41. Phosphorous stimulates ROS1 [osteoblast]
42. ROS1 [osteoblast] stimulates FGF23 [nucleus]
43. Iron deficiency stimulates Stabilization of nuclear HIF1A [osteoblast]
44. Stabilization of nuclear HIF1A [osteoblast] stimulates FGF23 [nucleus]
45. PHEX [osteoblast] -> OMIM:307800 Hypophosphatemic rickets, X-linked dominant (dashed line)
46. PHEX [osteoblast] => DMP1:PHEX complex
47. DMP1:PHEX complex -| FGF23 [nucleus]
48. DMP1:PHEX complex => Proprotein convertases [osteoblast]
49. Proprotein convertases [osteoblast] catalyses FGF23 degradation [osteoblast]
50. DMP1 [osteoblast] -> OMIM:241520 Hypophosphatemic rickets, autosomal recessive, 1 (dashed line)
51. DMP1 [osteoblast] => DMP1:PHEX complex
52. Activated renin angiotensin system stimulates FGF23 [nucleus]
53. ENPP1 [osteoblast] -> OMIM:613312 Hypophosphatemic rickets, autosomal recessive, 2 (dashed line)
54. ENPP1 [osteoblast] -| FGF23 [nucleus]
55. 25-Hydroxyvitamin D => Calcitrol (catalysed by CYP27B1)
56. Calcitrol stimulates Actin skeleton reorganization [osteoblast]
57. Calcitrol stimulates (NFKB2, NFKB1)
58. Actin skeleton reorganization [osteoblast] stimulates FGF23 [nucleus]
59. (NFKB2, NFKB1) stimulates (ORAI1, CYP11B2)
60. (ORAI1, CYP11B2) stimulates FGF23 [nucleus]
61. FAM20C [osteoblast] -| FGF23 [nucleus]
62. FAM20C [osteoblast] => Proprotein convertases [osteoblast]
63. FAM20C [osteoblast] -> OMIM:259775 Raine syndrome [osteoblast] (dashed line)
64. Ca²⁺ stimulates FGF23 [nucleus]
65. GALNT3 [osteoblast] -| FGF23 degradation [osteoblast]
66. GALNT3 [osteoblast] -> OMIM:211900 Tumoral calcinosis, hyperphosphatemic, familial, 1 [osteoblast] (dashed line)
67. CYP27B1 [systemic circulation] -> OMIM:264700 Vitamin D hydroxylation-deficient rickets, Type 1A (dashed line)
68. CYP27B1 [systemic circulation] => Calcitrol [systemic circulation]
69. CYP24A1 [systemic circulation] -| Calcitrol [systemic circulation]
70. SLC34A1 [kidney] -| Phosphate loss [systemic circulation]
71. Phosphate loss [systemic circulation] => Hypophosphataemia [systemic circulation]
72. SLC34A3 [kidney] -| Phosphate loss [systemic circulation]
73. SLC34A3 [kidney] -> OMIM:241530 Hypophosphatemic rickets with hypercalciuria, hereditary [systemic circulation] (dashed line)

Gene products (23): FGFR3, DMP1, ROS1, ORAI1, CYP11B2, FAM20C, PHEX, KL, PTH, CCND1, GALNT3, NFKB2, ALPL, FGF23, SPP1, CYP27B1, SLC34A1, NFKB1, CDKN1A, ENPP1, CYP24A1, FGFR2, SLC34A3

Small molecules: Ca²⁺, 25-Hydroxyvitamin D, Phosphorous, Pyrophosphate

This is the pathway: FGF23 signaling in hypophosphatemic rickets and related disorders
Pan troglodytes pathway, WikiPathways WP4790
This pathway was inferred from Homo sapiens pathway WP4790.gpml (WP4790_r140103) with a 92.0% conversion rate.
Classified as: altered fibroblast growth factor 23 signaling pathway; osteoblast; Crouzon syndrome; childhood hypophosphatasia; rickets; Pfeiffer syndrome; X-linked dominant hypophosphatemic rickets; adult hypophosphatasia; Muenke Syndrome; achondroplasia; hypochondroplasia

Hypophosphatemic rickets refers to a group of rare genetic disorders characterised by  clinical and radiographical features similar to rickets but caused by abnormalities in phosphate metabolism. The most common form, X-linked hypophosphatemic rickets (XLH), is caused by inactivating mutations in the PHEX gene, which encodes the phosphate-regulating neutral endopeptidase PHEX.  Patients with XLH have elevated levels of fibroblast growth factor 23 (FGF23), which is thought to mediate many of the clinical manifestations of the disease. Elevated FGF23 levels have also been observed in other hypophosphatemic disorders, yet the role of FGF23 in the pathophysiology of these disorders is incompletely understood. This pathway illustrates hypophosphatemic and autocrine/paracrine molecular pathways that have been proposed to link FGF23 to the bone abnormalities observed in XLH and related disorders. For further details, see Beck-Nielsen et al.

Diagram labels: Osteoblast; Gastro-intestinal tract; Thyroid gland; Systemic circulation; Kidney
References:
- Beck-Nielsen SS et al. (2019) FGF23 and its role in X-linked hypophosphatemia-related morbidity. Orphanet J Rare Dis. PMID 30808384